# Protein export - Shewanella sediminis
KEGG pathway sse03060
Organism: Shewanella sediminis (Prokaryotes > Bacteria > other Gammaproteobacteria > Shewanella)
Derived from the reference map by orthology, which does not show that the pathway is active here.
Class: Genetic Information Processing > Folding, sorting and degradation

[Genes]
Ssed_4298: preprotein translocase, SecY subunit [K03076]
Ssed_4330: preprotein translocase, SecE subunit [K03073]
Ssed_3392: preprotein translocase, SecG subunit [K03075]
Ssed_2890: protein-export membrane protein SecD [K03072]
Ssed_3400: protein-export membrane protein SecD [K03072]
Ssed_2889: protein-export membrane protein SecF [K03074]
Ssed_3399: protein-export membrane protein SecF [K03074]
Ssed_2891: preprotein translocase, YajC subunit [K03210]
Ssed_0002: 60 kDa inner membrane insertion protein [K03217]
Ssed_0418: preprotein translocase, SecA subunit [K03070; EC 7.4.2.8]
Ssed_4468: protein-export protein SecB [K03071]
Ssed_1158: signal recognition particle protein [K03106; EC 3.6.5.4]
ffs (Ssed_R0049): SRP RNA; RNA component of signal recognition particle [K01983]
Ssed_0219: signal recognition particle-docking protein FtsY [K03110]
Ssed_4099: twin-arginine translocation protein, TatA/E family subunit [K03116]
Ssed_4100: twin-arginine translocation protein, TatB subunit [K03117]
Ssed_4101: sec-independent protein translocase, TatC subunit [K03118]
Ssed_1147: Signal peptidase I [K03100; EC 3.4.21.89]
Ssed_1195: Signal peptidase II [K03101; EC 3.4.23.36]
